AGORA2 Shigella sonnei 3226 85: Nucleotide salvage pathway
Organism: Shigella sonnei 3226 85
4 reactions and 4 genes.

1. Adenine Phosphoribosyltransferase, EC 2.4.2.7, 2.4.2.8
   Adenine + 5-Phospho-alpha-D-ribose 1-diphosphate -> AMP + Diphosphate  (cytosol)
   Genes: Shigella_sonnei_3226_85__.RAST.CDS.901
   Rhea 16612; KEGG R00190; MetaNetX MNXR95482

2. Guanine Phosphoribosyltransferase, EC 2.4.2.22, 2.4.2.7, 2.4.2.8
   Guanine + 5-Phospho-alpha-D-ribose 1-diphosphate -> GMP + Diphosphate  (cytosol)
   Genes: Shigella_sonnei_3226_85__.RAST.CDS.492 or Shigella_sonnei_3226_85__.RAST.CDS.710
   Rhea 25427; KEGG R01229; MetaNetX MNXR100409

3. Hypoxanthine Phosphoribosyltransferase (Hypoxanthine), EC 2.4.2.8
   Hypoxanthine + 5-Phospho-alpha-D-ribose 1-diphosphate -> IMP + Diphosphate  (cytosol)
   Genes: Shigella_sonnei_3226_85__.RAST.CDS.492
   Rhea 17976; KEGG R01132; MetaNetX MNXR100752

4. uracil phosphoribosyltransferase, EC 2.4.2.9
   5-Phospho-alpha-D-ribose 1-diphosphate + uracil -> Diphosphate + UMP  (cytosol)
   Genes: unknown gene and Shigella_sonnei_3226_85__.RAST.CDS.3512
   KEGG R00966; MetaNetX MNXR105142

Genes: Shigella_sonnei_3226_85__.RAST.CDS.901, Shigella_sonnei_3226_85__.RAST.CDS.492, Shigella_sonnei_3226_85__.RAST.CDS.710, Shigella_sonnei_3226_85__.RAST.CDS.3512